Pathway: Glutathione metabolism - Cyanistes caeruleus (blue tit)
KEGG pathway ccae00480
Organism: Cyanistes caeruleus (blue tit) (Eukaryotes > Animals > Birds > Passeriformes)
The steps and any description are KEGG's general ones. This genome's genes are matched to them by orthology.
Class: Metabolism > Metabolism of other amino acids

Glutathione biosynthesis, glutamate => glutathione (module M00118, complete in this genome):
Step 1: L-Glutamate => gamma-L-Glutamyl-L-cysteine. ATP + L-Glutamate + L-Cysteine <=> ADP + Orthophosphate + gamma-L-Glutamyl-L-cysteine (R00894, EC 6.3.2.2). Catalysed by glutamate---cysteine ligase catalytic subunit: GCLC (111925880); glutamate---cysteine ligase regulatory subunit: GCLM (111932786).
Step 2: gamma-L-Glutamyl-L-cysteine => Glutathione. ATP + gamma-L-Glutamyl-L-cysteine + Glycine <=> ADP + Orthophosphate + Glutathione (R00497, EC 6.3.2.3). Catalysed by glutathione synthase: GSS (111938280).

Further reactions:
- gamma-L-Glutamyl-L-cysteine => L-Cysteine + 5-Oxoproline. gamma-L-Glutamyl-L-cysteine <=> 5-Oxoproline + L-Cysteine (R02743, EC 4.3.2.9). Catalysed by gamma-glutamylcyclotransferase: GGCT (111923889).
- NADPH + Glutathione disulfide => NADP+ + Glutathione. 2 Glutathione + NADP+ <=> Glutathione disulfide + NADPH + H+ (R00115, EC 1.8.1.7). Catalysed by glutathione reductase (NADPH): GSR (111928994).
- Glutathione => Glutathione disulfide. Hydrogen peroxide + 2 Glutathione <=> Glutathione disulfide + 2 H2O (R00274, EC 1.11.1.9). Catalysed by glutathione peroxidase: GPX3 (111935527), GPX2 (111930510), GPX8 (111941359), GPX1 (111935134), GPX7 (111945710).
- Glutathione => Cys-Gly + L-Glutamate. Glutathione + H2O <=> Cys-Gly + L-Glutamate (R00494, EC 3.4.19.13). Catalysed by gamma-glutamyltranspeptidase / glutathione hydrolase: GGT7 (111938347); gamma-glutamyltranspeptidase / glutathione hydrolase / leukotriene-C4 hydrolase: GGT1 (111936637), GGT5 (111936639).
- Cys-Gly => Glycine + L-Cysteine. Cys-Gly + H2O <=> L-Cysteine + Glycine (R00899, EC 3.4.11.1, 3.4.11.2). Catalysed by aminopeptidase N: ANPEP (111933944); cytosol aminopeptidase: LAP3 (111928466).
- Glutathione + L-Amino acid => (5-L-Glutamyl)-L-amino acid + Cys-Gly. Glutathione + L-Amino acid <=> Cys-Gly + (5-L-Glutamyl)-L-amino acid (R01262, EC 2.3.2.2). Catalysed by gamma-glutamyltranspeptidase / glutathione hydrolase: GGT7; gamma-glutamyltranspeptidase / glutathione hydrolase / leukotriene-C4 hydrolase: GGT1, GGT5.
- (5-L-Glutamyl)-L-amino acid <=> 5-Oxoproline + L-Amino acid (R03749, EC 4.3.2.9). Catalysed by gamma-glutamylcyclotransferase: GGCT.
- Glutathione => Glutathione disulfide. Insulin + 2 Glutathione <=> Reduced insulin + Glutathione disulfide (R02824, EC 1.8.4.2). Catalysed by protein-disulfide reductase (glutathione): TXNDC12 (111933053).
- Glutathione => Glutathione disulfide. Lipid hydroperoxide + 2 Glutathione <=> Lipid + Glutathione disulfide + 2 H2O (R03167, EC 1.11.1.12). Catalysed by phospholipid-hydroperoxide glutathione peroxidase: GPX4 (111940246).
- RX + Glutathione => R-S-Glutathione. RX + Glutathione <=> Halide + R-S-Glutathione (R03522, EC 2.5.1.18). Catalysed by glutathione S-transferase: GSTO1 (111931289), 111925886, 111925887, 111925888, 111925889, 111936644, GSTT2B (111936648), MGST1 (111928256), 111926034, MGST3 (111932631), 111944430, 111943459, 111939714; prostaglandin-H2 D-isomerase / glutathione transferase: HPGDS (111928487); glutathione S-transferase kappa 1: GSTK1 (111944340); glutathione transferase: LANCL1 (111931882).
- R-S-Glutathione => R-S-Cysteinylglycine + L-Glutamate. R-S-Glutathione + H2O <=> R-S-Cysteinylglycine + L-Glutamate (R03916, EC 2.3.2.2). Catalysed by gamma-glutamyltranspeptidase / glutathione hydrolase: GGT7; gamma-glutamyltranspeptidase / glutathione hydrolase / leukotriene-C4 hydrolase: GGT1, GGT5.
- R-S-Cysteinylglycine => S-Substituted L-cysteine + Glycine. R-S-Cysteinylglycine + H2O <=> S-Substituted L-cysteine + Glycine (R04951, EC 3.4.11.1, 3.4.11.2). Catalysed by aminopeptidase N: ANPEP; cytosol aminopeptidase: LAP3.
- Glutathione => Glutathione disulfide. Protein dithiol + Glutathione disulfide <=> Protein disulfide + 2 Glutathione (R03915, EC 1.8.4.2). Catalysed by protein-disulfide reductase (glutathione): TXNDC12.
- Glutathione <=> Cys-Gly + 5-Oxoproline (R11861, EC 4.3.2.7). Catalysed by glutathione-specific gamma-glutamylcyclotransferase: CHAC1 (111930071), CHAC2 (111926621).
- Glutathione => Glutathione disulfide. 2 Glutathione + ROOH <=> Glutathione disulfide + H2O + ROH (R12578, EC 1.11.1.27). Catalysed by peroxiredoxin 6: PRDX6 (111932494).
- Spermidine => Spermine. S-Adenosylmethioninamine + Spermidine <=> 5'-Methylthioadenosine + Spermine (R02869, EC 2.5.1.22). Catalysed by spermine synthase: SMS (111922892).
- Tryparedoxin => Tryparedoxin disulfide. 2'-Deoxyribonucleoside diphosphate + Tryparedoxin disulfide + H2O <=> Ribonucleoside diphosphate + Tryparedoxin (R08363, EC 1.17.4.1). Catalysed by ribonucleoside-diphosphate reductase subunit M1: RRM1 (111943781); ribonucleoside-diphosphate reductase subunit M2: RRM2B (111924489), RRM2 (111926052).
- Trypanothione => Trypanothione disulfide. 2'-Deoxyribonucleoside diphosphate + Trypanothione disulfide + H2O <=> Ribonucleoside diphosphate + Trypanothione (R08364, EC 1.17.4.1). Catalysed by ribonucleoside-diphosphate reductase subunit M1: RRM1; ribonucleoside-diphosphate reductase subunit M2: RRM2B, RRM2.
- NADP+ => NADPH. Isocitrate + NADP+ <=> 2-Oxoglutarate + CO2 + NADPH + H+ (R00267, EC 1.1.1.42). Catalysed by isocitrate dehydrogenase: IDH1 (111932428), IDH2 (111933942).
- NADP+ => NADPH. 6-Phospho-D-gluconate + NADP+ <=> D-Ribulose 5-phosphate + CO2 + NADPH + H+ (R01528, EC 1.1.1.44). Catalysed by 6-phosphogluconate dehydrogenase: PGD (111938687).
- NADP+ => NADPH. beta-D-Glucose 6-phosphate + NADP+ <=> D-Glucono-1,5-lactone 6-phosphate + NADPH + H+ (R02736, EC 1.1.1.363, 1.1.1.49). Catalysed by glucose-6-phosphate 1-dehydrogenase: G6PD (111942178).
- L-Ornithine => Putrescine. L-Ornithine <=> Putrescine + CO2 (R00670, EC 4.1.1.17). Catalysed by ornithine decarboxylase: ODC1 (111925954).

Modules complete in this genome:
- Glutathione biosynthesis, glutamate => glutathione (M00118)
